Organism: Oryza alta
Source: MapMan bin assignment (PLAZA 5.0)

UDP-N-acetylglucosamine O-acyltransferase (1):
GWHGAZTO057149

UDP-3-O-acyl N-acetylglucosamine deacetylase (2):
GWHGAZTO022856, GWHGAZTO001263

UDP-3-O-(3-hydroxymyristoyl)glucosamine N-acyltransferase (2):
GWHGAZTO041935, GWHGAZTO089644

Synthase (2):
GWHGAZTO005084, GWHGAZTO057414

Tetra-acyl-disaccharide kinase (2):
GWHGAZTO041661 GWHGAZTO089386

3-deoxy-D-manno-octulosonic acid (Kdo) transferase (3):
GWHGAZTO006057, GWHGAZTO058362, GWHGAZTO058361

MapMan bin: Lipid metabolism > lipid A biosynthesis
Identifier: 5.6
Parent bin: Lipid metabolism
Child terms with annotated genes: Lipid metabolism > lipid A biosynthesis > UDP-N-acetylglucosamine O-acyltransferase (LpxA) (1); Lipid metabolism > lipid A biosynthesis > UDP-3-O-acyl N-acetylglucosamine deacetylase (LpxC) (2); Lipid metabolism > lipid A biosynthesis > UDP-3-O-(3-hydroxymyristoyl)glucosamine N-acyltransferase (LpxD) (2); Lipid metabolism > lipid A biosynthesis > lipid-A-disaccharide synthase (LpxB) (2); Lipid metabolism > lipid A biosynthesis > tetra-acyl-disaccharide kinase (LpxK) (2); Lipid metabolism > lipid A biosynthesis > 3-deoxy-D-manno-octulosonic acid (Kdo) transferase (KdtA) (3)
